RNA processing > RNA 3'-end processing
Lactuca sativa, MapMan bin assignment (PLAZA 5.0)

Identifier: 16.3
Parent bin: RNA processing
Child terms with annotated genes: RNA processing > RNA 3'-end processing > mRNA polyadenylation (34); RNA processing > RNA 3'-end processing > snRNA maturation (5)

RNA processing > RNA 3'-end processing > mRNA polyadenylation (34):
Lsat_1_v5_gn_7_17321, Lsat_1_v5_gn_8_11560, Lsat_1_v5_gn_9_58420, Lsat_1_v5_gn_2_11960, Lsat_1_v5_gn_8_380, Lsat_1_v5_gn_7_34701, Lsat_1_v5_gn_3_109100, Lsat_1_v5_gn_5_23620, Lsat_1_v5_gn_5_91481, Lsat_1_v5_gn_1_36841, Lsat_1_v5_gn_6_341, Lsat_1_v5_gn_8_8061, Lsat_1_v5_gn_3_53521, Lsat_1_v5_gn_9_34640, Lsat_1_v5_gn_9_108940, Lsat_1_v5_gn_4_29061, Lsat_1_v5_gn_4_98440, Lsat_1_v5_gn_1_741, Lsat_1_v5_gn_7_29481, Lsat_1_v5_gn_5_33860, Lsat_1_v5_gn_2_21361, Lsat_1_v5_gn_1_115021, Lsat_1_v5_gn_2_132660, Lsat_1_v5_gn_8_81680, Lsat_1_v5_gn_6_92441,
Lsat_1_v5_gn_6_27120, Lsat_1_v5_gn_4_2781, Lsat_1_v5_gn_4_176840, Lsat_1_v5_gn_2_131840, Lsat_1_v5_gn_7_79181, Lsat_1_v5_gn_3_136540, Lsat_1_v5_gn_2_12261, Lsat_1_v5_gn_9_89900, Lsat_1_v5_gn_1_5420

RNA processing > RNA 3'-end processing > snRNA maturation (5):
Lsat_1_v5_gn_5_164660, Lsat_1_v5_gn_1_114420, Lsat_1_v5_gn_8_33541, Lsat_1_v5_gn_5_149661, Lsat_1_v5_gn_7_79181
